MapMan bin: Carbohydrate metabolism > nucleotide sugar biosynthesis > UDP-D-glucuronic acid biosynthesis > myo-inositol oxidation pathway (MIOP) > D-glucuronic acid kinase
Species: Salvia bowleyana
Database: MapMan bin assignment (PLAZA 5.0)
Identifier: 3.13.3.2.2
Parent bin: Carbohydrate metabolism > nucleotide sugar biosynthesis > UDP-D-glucuronic acid biosynthesis > myo-inositol oxidation pathway (MIOP)

Genes assigned to this bin (1):
- SalBow7G3047
